# Cell cycle organisation > mitosis and meiosis > meiotic recombination > meiotic double strand break initiation > meiotic topoisomerase-VI complex

Organism: Chenopodium quinoa
Source: MapMan bin assignment (PLAZA 5.0)

Cell cycle organisation > mitosis and meiosis > meiotic recombination > meiotic double strand break initiation > meiotic topoisomerase-VI complex > component a/SPO11 (2):
- AUR62024460
- AUR62026049

Cell cycle organisation > mitosis and meiosis > meiotic recombination > meiotic double strand break initiation > meiotic topoisomerase-VI complex > component b/MTOP6b (2):
LOC110694607, AUR62005394

Cell cycle organisation > mitosis and meiosis > meiotic recombination > meiotic double strand break initiation > meiotic topoisomerase-VI complex > accessory component MIDGET (3):
LOC110704498, AUR62028116, AUR62005949

Cell cycle organisation > mitosis and meiosis > meiotic recombination > meiotic double strand break initiation > meiotic topoisomerase-VI complex > accessory component RHL1 (2):
AUR62033020, AUR62040775

Identifier: 13.3.5.2.1
Parent bin: Cell cycle organisation > mitosis and meiosis > meiotic recombination > meiotic double strand break initiation
Child terms with annotated genes: Cell cycle organisation > mitosis and meiosis > meiotic recombination > meiotic double strand break initiation > meiotic topoisomerase-VI complex > component a/SPO11 (2); Cell cycle organisation > mitosis and meiosis > meiotic recombination > meiotic double strand break initiation > meiotic topoisomerase-VI complex > component b/MTOP6b (2); Cell cycle organisation > mitosis and meiosis > meiotic recombination > meiotic double strand break initiation > meiotic topoisomerase-VI complex > accessory component MIDGET (3); Cell cycle organisation > mitosis and meiosis > meiotic recombination > meiotic double strand break initiation > meiotic topoisomerase-VI complex > accessory component RHL1 (2)
